Organism: Zostera marina
Source: MapMan bin assignment (PLAZA 5.0)

Component DRE2 (2):
Zosma06g28690, Zosma05g34110

Component TAH18 (1):
Zosma04g23480

MapMan bin: Coenzyme metabolism > iron-sulfur cluster assembly machinery > cytosolic CIA system > assembly phase > electron donor complex
Identifier: 7.11.3.1.1
Parent bin: Coenzyme metabolism > iron-sulfur cluster assembly machinery > cytosolic CIA system > assembly phase
Child terms with annotated genes: Coenzyme metabolism > iron-sulfur cluster assembly machinery > cytosolic CIA system > assembly phase > electron donor complex > component DRE2 (2); Coenzyme metabolism > iron-sulfur cluster assembly machinery > cytosolic CIA system > assembly phase > electron donor complex > component TAH18 (1)
